# Vitamin B6 metabolism - Macrococcus animalis
KEGG pathway manm00750
Organism: Macrococcus animalis (Prokaryotes > Bacteria > Bacilli > Macrococcus)
Projected from a reference pathway through KEGG orthologs, so not all of it need apply to this organism.
Only part of this genome's gene assignments is listed here.
Class: Metabolism > Metabolism of cofactors and vitamins

## Reactions
D-Ribose 5-phosphate + D-Glyceraldehyde 3-phosphate + L-Glutamine => Pyridoxal phosphate. D-Ribose 5-phosphate + D-Glyceraldehyde 3-phosphate + L-Glutamine <=> Pyridoxal phosphate + L-Glutamate + 3 H2O + Orthophosphate (R10089, EC 4.3.3.6). Catalysed by pyridoxal 5'-phosphate synthase pdxS subunit: pdxS (ACMGE9_07130); pyridoxal 5'-phosphate synthase pdxT subunit: pdxT (ACMGE9_07135).
O-Phospho-4-hydroxy-L-threonine => 4-Hydroxy-L-threonine. O-Phospho-4-hydroxy-L-threonine + H2O <=> 4-Hydroxy-L-threonine + Orthophosphate (R05086, EC 4.2.3.1). Catalysed by threonine synthase: thrC (ACMGE9_00245).
Pyridoxal => Pyridoxal phosphate. ATP + Pyridoxal <=> ADP + Pyridoxal phosphate (R00174, EC 2.7.1.35). Catalysed by pyridoxine kinase: thiD (ACMGE9_07380).
Pyridoxine => Pyridoxine phosphate. ATP + Pyridoxine <=> ADP + Pyridoxine phosphate (R01909, EC 2.7.1.35). Catalysed by pyridoxine kinase: thiD.
Pyridoxamine => Pyridoxamine phosphate. ATP + Pyridoxamine <=> ADP + Pyridoxamine phosphate (R02493, EC 2.7.1.35). Catalysed by pyridoxine kinase: thiD.

## Modules complete in this genome
Pyridoxal phosphate biosynthesis, R5P + glyceraldehyde-3P + glutamine => pyridoxal-P (M00916)
